Oxalate degradation in Saccharothrix ecbatanensis

Class: Metabolic intermediate degradation. Proteins placed by automatic annotation (unreviewed entries).

Sub-pathway: CO(2) and formate from oxalate
Step 1 of 2: formyl-CoA transferase (EC 2.8.3.16). Genes: frc (F4560_008387, A0A7W9M675)
  formyl-CoA + oxalate = oxalyl-CoA + formate [RHEA:16545]
